Organism: Daucus carota
Source: MapMan bin assignment (PLAZA 5.0)

Genes assigned to this bin (3):
- DCAR_020561
- DCAR_020569
- DCAR_020568

MapMan bin: Nutrient uptake > metal homeostasis > copper > regulation > bHLH-Ib-class iron/copper homeostasis regulator
Identifier: 25.4.3.1.3
Parent bin: Nutrient uptake > metal homeostasis > copper > regulation
